Organism: Promicromonospora citrea. Proteins placed by automatic annotation (unreviewed entries).

Sub-pathway: 1-deoxy-D-xylulose 5-phosphate from D-glyceraldehyde 3-phosphate and pyruvate
Step 1 of 1: 1-deoxy-D-xylulose-5-phosphate synthase (EC 2.2.1.7). Genes: dxs2 (GCM10010102_19130, A0A8H9GHH0)
  D-glyceraldehyde 3-phosphate + pyruvate + H(+) = 1-deoxy-D-xylulose 5-phosphate + CO2 [RHEA:12605]

Pathway: 1-deoxy-D-xylulose 5-phosphate biosynthesis (metabolic intermediate biosynthesis) in Promicromonospora citrea.
